Coenzyme F420 biosynthesis in Cryobacterium zongtaii

Class: Cofactor biosynthesis. Proteins placed by automatic annotation (unreviewed entries).

Member: phosphoenolpyruvate guanylyltransferase (EC 2.7.7.105). Genes: cofC (C3B61_09675, A0A2S3ZFS1)
  phosphoenolpyruvate + GTP + H(+) = enolpyruvoyl-2-diphospho-5'-guanosine + diphosphate [RHEA:30519]
